A KEGG organism pathway
Organism: Halarchaeum sp. CBA1220 (Prokaryotes > Archaea > Methanobacteriota > Halarchaeum)
Derived from the reference map by orthology, which does not show that the pathway is active here.

Reactions:
  3-Oxopropanoate => Acetyl-CoA. 3-Oxopropanoate + CoA + NAD+ <=> Acetyl-CoA + CO2 + NADH + H+ (R00705, EC 1.2.1.18, 1.2.1.27). Catalysed by malonate-semialdehyde dehydrogenase (acetylating) / methylmalonate-semialdehyde dehydrogenase: EFA46_014085.
  3-Oxopropanoate => Acetyl-CoA. 3-Oxopropanoate + CoA + NADP+ <=> Acetyl-CoA + CO2 + NADPH + H+ (R00706, EC 1.2.1.18). Catalysed by malonate-semialdehyde dehydrogenase (acetylating) / methylmalonate-semialdehyde dehydrogenase: EFA46_014085.
  Propanoyl-CoA => (S)-Methylmalonyl-CoA. ATP + Propanoyl-CoA + HCO3- <=> ADP + Orthophosphate + (S)-Methylmalonyl-CoA (R01859, EC 6.4.1.3). Catalysed by acetyl-CoA/propionyl-CoA/long-chain acyl-CoA carboxylase, biotin carboxylase, biotin carboxyl carrier protein: EFA46_000635; acetyl-CoA/propionyl-CoA carboxylase carboxyl transferase subunit: EFA46_000660; acetyl-CoA/propionyl-CoA carboxylase, PccX subunit: EFA46_000655.
  Oxaloacetate + Propanoyl-CoA <=> 2-Methylcitrate. 2-Methylcitrate + CoA <=> Propanoyl-CoA + Oxaloacetate + H2O (R00931, EC 2.3.3.5). Catalysed by 2-methylcitrate synthase: EFA46_002555.
  2-Methylcitrate => (Z)-But-2-ene-1,2,3-tricarboxylate. 2-Methylcitrate <=> (Z)-But-2-ene-1,2,3-tricarboxylate + H2O (R04424, EC 4.2.1.79). Catalysed by 2-methylcitrate dehydratase: EFA46_003425.
  (Z)-But-2-ene-1,2,3-tricarboxylate <=> (2S,3R)-3-Hydroxybutane-1,2,3-tricarboxylate. (2S,3R)-3-Hydroxybutane-1,2,3-tricarboxylate <=> (Z)-But-2-ene-1,2,3-tricarboxylate + H2O (R04425, EC 4.2.1.99). Catalysed by aconitate hydratase A / 2-methylisocitrate dehydratase: EFA46_004685, EFA46_014395.
  Propanoyl-CoA <=> Propionyladenylate. Propionyladenylate + CoA <=> AMP + Propanoyl-CoA (R00926, EC 6.2.1.1). Catalysed by acetyl-CoA synthetase: acs (EFA46_006925).
  Propionyladenylate <=> Propanoate. ATP + Propanoate <=> Diphosphate + Propionyladenylate (R01354, EC 6.2.1.1). Catalysed by acetyl-CoA synthetase: acs.
  Propanoate <=> Propanoyl-CoA. ATP + Propanoate + CoA <=> ADP + Orthophosphate + Propanoyl-CoA (R00920, EC 6.2.1.13). Catalysed by acetate---CoA ligase (ADP-forming): EFA46_010110.
  Propanoyl-CoA => 2-Oxobutanoate. 2 Oxidized ferredoxin + 2-Oxobutanoate + CoA <=> 2 Reduced ferredoxin + Propanoyl-CoA + CO2 + 2 H+ (R01199, EC 1.2.7.1). Catalysed by pyruvate ferredoxin oxidoreductase alpha subunit: EFA46_008520; pyruvate ferredoxin oxidoreductase beta subunit: EFA46_008525.
  Enzyme N6-(dihydrolipoyl)lysine => Enzyme N6-(lipoyl)lysine. Enzyme N6-(dihydrolipoyl)lysine + NAD+ <=> Enzyme N6-(lipoyl)lysine + NADH + H+ (R07618, EC 1.8.1.4). Catalysed by dihydrolipoyl dehydrogenase: lpdA (EFA46_003350).
  beta-Alanine <=> 3-Oxopropanoate. beta-Alanine + 2-Oxoglutarate <=> 3-Oxopropanoate + L-Glutamate (R00908, EC 2.6.1.19). Catalysed by 4-aminobutyrate aminotransferase: EFA46_000255.
  Acetyl-CoA => Malonyl-CoA. ATP + Acetyl-CoA + HCO3- <=> ADP + Orthophosphate + Malonyl-CoA (R00742, EC 6.4.1.2). Catalysed by acetyl-CoA/propionyl-CoA/long-chain acyl-CoA carboxylase, biotin carboxylase, biotin carboxyl carrier protein: EFA46_000635; acetyl-CoA/propionyl-CoA carboxylase carboxyl transferase subunit: EFA46_000660; acetyl-CoA/propionyl-CoA carboxylase, PccX subunit: EFA46_000655.
  (S)-Methylmalonate semialdehyde => Propanoyl-CoA. (S)-Methylmalonate semialdehyde + CoA + NAD+ <=> Propanoyl-CoA + CO2 + NADH + H+ (R00935, EC 1.2.1.27). Catalysed by malonate-semialdehyde dehydrogenase (acetylating) / methylmalonate-semialdehyde dehydrogenase: EFA46_014085.
  Succinate <=> Succinyl-CoA. ATP + Succinate + CoA <=> ADP + Orthophosphate + Succinyl-CoA (R00405, EC 6.2.1.5). Catalysed by succinyl-CoA synthetase alpha subunit: sucD (EFA46_000690); succinyl-CoA synthetase beta subunit: sucC (EFA46_000685).
  Glycerone phosphate => Methylglyoxal. Glycerone phosphate <=> Methylglyoxal + Orthophosphate (R01016, EC 4.2.3.3). Catalysed by methylglyoxal synthase: EFA46_006845.

Name of this pathway: Propanoate metabolism - Halarchaeum sp. CBA1220
KEGG pathway halr00640
Class: Metabolism > Carbohydrate metabolism
